# A0A1W2Q6I2
Organism: Rattus norvegicus (translated from human by orthology)
Evidence: text mining, prediction, high-throughput screens or automatic expansion of pathway diagrams; not curated as such by hand
Identifier: A0A1W2Q6I2

Text-mined or predicted regulation:
Transcription factors without a cited paper, each regulates transcription of A0A1W2Q6I2: A0A8I5ZMQ8, A6IHU9, Ets1, Fos, Gata3, Mitf [PAZAR, DoRothEA confidence D]